Organism: Caldinitratiruptor microaerophilus JCM 16183, genome GCF_025999835.1 (Clostridia); 21 of 21 orthologous groups of one pathway present.

- RpsA, Ribosomal protein S1 (COG0539): caldi_RS07405 (WP_264844460.1, 454 aa)
- RpsB, Ribosomal protein S2 (COG0052): caldi_RS02350 (WP_264843511.1, 264 aa)
- RpsC, Ribosomal protein S3 (COG0092): caldi_RS16415 (WP_264842820.1, 257 aa)
- RpsD, Ribosomal protein S4 or related protein (COG0522): caldi_RS16525 (WP_264842842.1, 208 aa)
- RpsE, Ribosomal protein S5 (COG0098): caldi_RS16470 (WP_264842831.1, 166 aa)
- RpsF, Ribosomal protein S6 (COG0360): caldi_RS14530 (WP_264842471.1, 95 aa)
- RpsG, Ribosomal protein S7 (COG0049): caldi_RS16365 (WP_264842810.1, 156 aa)
- RpsH, Ribosomal protein S8 (COG0096): caldi_RS16455 (WP_264842828.1, 132 aa)
- RpsI, Ribosomal protein S9 (COG0103): caldi_RS16565 (WP_264842849.1, 132 aa)
- RpsJ, Ribosomal protein S10 (COG0051): caldi_RS16380 (WP_264842813.1, 106 aa)
- RpsK, Ribosomal protein S11 (COG0100): caldi_RS16520 (WP_264842841.1, 129 aa)
- RpsL, Ribosomal protein S12 (COG0048): caldi_RS16360 (WP_264842809.1, 129 aa)
- RpsM, Ribosomal protein S13 (COG0099): caldi_RS16515 (WP_264842840.1, 123 aa)
- RpsN, Ribosomal protein S14 (COG0199): caldi_RS16450 (WP_264842827.1, 61 aa)
- RpsO, Ribosomal protein S15P/S13E (COG0184): caldi_RS02500 (WP_264843540.1, 89 aa)
- RpsP, Ribosomal protein S16 (COG0228): caldi_RS08280 (WP_264844616.1, 93 aa)
- RpsQ, Ribosomal protein S17 (COG0186): caldi_RS16430 (WP_264842823.1, 87 aa)
- RpsR, Ribosomal protein S18 (COG0238): caldi_RS14520 (WP_264842468.1, 76 aa)
- RpsS, Ribosomal protein S19 (COG0185): caldi_RS16405 (WP_264842818.1, 94 aa)
- RpsT, Ribosomal protein S20 (COG0268): caldi_RS12550 (WP_264842098.1, 89 aa)
- RpsU, Ribosomal protein S21 (COG0828): caldi_RS12395 (WP_264842067.1, 59 aa)

Pathway or system: Ribosome 30S subunit.
